Synthesis of substrates in N-glycan biosythesis

Organism: Schizosaccharomyces pombe
Source: Reactome R-SPO-446219

Inferred computationally, by protein orthology, from the curated human pathway; names of forms and residue numbers follow that pathway's proteins.

Part of: Biosynthesis of the N-glycan precursor (dolichol lipid-linked oligosaccharide, LLO) and transfer to a nascent protein
Sub-pathways:
- Synthesis of UDP-N-acetyl-glucosamine
- Synthesis of dolichyl-phosphate-glucose
- Synthesis of GDP-mannose
- Synthesis of dolichyl-phosphate mannose
- Sialic acid metabolism
- GDP-fucose biosynthesis
- Synthesis of dolichyl-phosphate

PMID: 18597486

Participating genes (sub-pathways included) (22): SPAC13C5.05c, SPAC22F8.04, SPAC4D7.04c, SPAC7D4.09c, SPBC12C2.11, SPBC13G1.02, alg5, dpm1, dpm2, dpm3, gms1, gna1, hxk1, hxk2, mpg1, mvd1, nus1, pdf1, pmi40, pmm1, sec59, uap1